AGORA2 Erysipelatoclostridium ramosum ERR2221231: Urea cycle
Organism: Erysipelatoclostridium ramosum ERR2221231
8 reactions and 8 genes.

1. N-acetylglutamate synthase (ACGS), EC 2.3.1.1
   Acetyl-CoA + L-glutamate -> N-acetyl-L-glutamate(2-) + Coenzyme A + proton  (cytosol)
   Genes: ERR2221231.contigs.RAST.CDS.1932 or ERR2221231.contigs.RAST.CDS.2196 or ERR2221231.contigs.RAST.CDS.2491

2. Acetylornithine deacetylase, reversible (ACODAr), EC 3.5.1.14, 3.5.1.16
   N(2)-acetyl-L-ornithine + Water <-> Acetate + Ornithine  (cytosol)
   Genes: ERR2221231.contigs.RAST.CDS.196

3. ornithine carbamoyltransferase (OCBT), EC 2.1.3.3
   Carbamoyl phosphate + Ornithine <-> L-citrulline + proton + hydrogenphosphate  (cytosol)
   Genes: ERR2221231.contigs.RAST.CDS.2473

4. Ornithine Decarboxylase (ORNDC), EC 4.1.1.17
   proton + Ornithine -> Carbon dioxide + Putrescine  (cytosol)

5. Spermidine Synthase (SPMS), EC 2.5.1.16
   S-Adenosylmethioninamine + Putrescine -> 5-Methylthioadenosine + proton + Spermidine  (cytosol)
   Genes: ERR2221231.contigs.RAST.CDS.2879

6. N-acetyl-g-glutamyl-phosphate reductase (AGPR), EC 1.2.1.38
   2-acetamido-5-oxopentanoate + Nicotinamide adenine dinucleotide phosphate + hydrogenphosphate <-> N-acetyl-L-gamma-glutamyl phosphate(3-) + proton + Nicotinamide adenine dinucleotide phosphate - reduced  (cytosol)
   Genes: ERR2221231.contigs.RAST.CDS.2490

7. Arginase (ARGN), EC 3.5.3.1
   L-arginine + Water -> Ornithine + Urea  (cytosol)
   Genes: ERR2221231.contigs.RAST.CDS.3194

8. L-Glutamate 5-Semialdehyde Dehydratase (Spontaneous) (G5SADs)
   L-Glutamate 5-semialdehyde -> 1-Pyrroline-5-carboxylate + Water + proton  (cytosol)

Genes: ERR2221231.contigs.RAST.CDS.1932, ERR2221231.contigs.RAST.CDS.2196, ERR2221231.contigs.RAST.CDS.2491, ERR2221231.contigs.RAST.CDS.196, ERR2221231.contigs.RAST.CDS.2490, ERR2221231.contigs.RAST.CDS.3194, ERR2221231.contigs.RAST.CDS.2473, ERR2221231.contigs.RAST.CDS.2879